RNA processing > pre-mRNA splicing > U2-type-intron-specific major spliceosome > U1 small nuclear ribonucleoprotein particle (snRNP) > accessory protein activities > pre-mRNA splicing factor (RBM25)
Musa acuminata, MapMan bin assignment (PLAZA 5.0)

Identifier: 16.2.1.1.5.1
Parent bin: RNA processing > pre-mRNA splicing > U2-type-intron-specific major spliceosome > U1 small nuclear ribonucleoprotein particle (snRNP) > accessory protein activities

Genes assigned to this bin (1):
- Ma09_g28880
